# Protein translocation > nucleus > nucleocytoplasmic transport > nuclear pore complex (NPC) > central subcomplex > NUP62 nucleoporin

Organism: Ostreococcus lucimarinus
Source: MapMan bin assignment (Mercator4 X4, Ensembl Plants 39)

Genes assigned to this bin (1):
- Nup62 (predicted protein)

Identifier: 23.5.1.1.6.2
Parent bin: Protein translocation > nucleus > nucleocytoplasmic transport > nuclear pore complex (NPC) > central subcomplex
